TCA cycle in Nocardioides dokdonensis FR1436
Subsystem of EMBL GEMs Nocardioides dokdonensis FR1436, a genome-scale metabolic model of Nocardioides dokdonensis FR1436. It holds 4 reactions and 6 genes.
The model file names no subsystems; reactions are grouped by the subsystem or pathway that their identifiers have in BiGG, VMH, KEGG or MetaCyc, so a group may be only a fragment of its pathway.

- 2-Oxoglutarate + Coenzyme A + H+ + Oxidized ferredoxin -> CO2 + Succinyl-CoA + Reduced ferredoxin in the cytosol. 2-oxoglutarate synthase (rev) (EC 1.2.7.3), no gene assigned.
- ATP + Bicarbonate + Pyruvate -> ADP + H+ + Oxaloacetate + Phosphate in the cytosol. Pyruvate carboxylase (EC 6.4.1.1), encoded by WP_068105268.1 or WP_068112706.1.
- Nicotinamide adenine dinucleotide + Dihydrolipoamide -> H+ + Nicotinamide adenine dinucleotide - reduced + Lipoamide in the cytosol. Pyruvate dehydrogenase (dihydrolipoamide dehydrogenase) reversible (EC 1.8.1.4), encoded by WP_068105318.1 or WP_068107355.1 or (WP_068105315.1 and WP_068111288.1).
- 2-Oxoglutarate + H+ + Lipoamide <-> CO2 + S Succinyldihydrolipoamide in the cytosol. Oxoglutarate dehydrogenase (lipoamide) (EC 1.2.4.2), no gene assigned.

Genes: WP_068105268.1, WP_068112706.1, WP_068105318.1, WP_068107355.1, WP_068105315.1, WP_068111288.1